A KEGG organism pathway
Organism: Staphylococcus ratti (Prokaryotes > Bacteria > Bacilli > Staphylococcus)
Derived from the reference map by orthology, which does not show that the pathway is active here.

Reaction sequence 1:
1) L-Glutamyl-tRNA(Glu) => (S)-4-Amino-5-oxopentanoate. L-Glutamyl-tRNA(Glu) + NADPH + H+ <=> (S)-4-Amino-5-oxopentanoate + tRNA(Glu) + NADP+ (R04109, EC 1.2.1.70). Catalysed by glutamyl-tRNA reductase: hemA (LN051_05130).
2) (S)-4-Amino-5-oxopentanoate => 5-Aminolevulinate. 5-Aminolevulinate <=> (S)-4-Amino-5-oxopentanoate (R02272, EC 5.4.3.8). Catalysed by glutamate-1-semialdehyde 2,1-aminomutase: LN051_04025, hemL (LN051_05155).
3) 5-Aminolevulinate => Porphobilinogen. 2 5-Aminolevulinate <=> Porphobilinogen + 2 H2O (R00036, EC 4.2.1.24). Catalysed by porphobilinogen synthase: hemB (LN051_05150).
4) Porphobilinogen => Hydroxymethylbilane. 4 Porphobilinogen + H2O <=> Hydroxymethylbilane + 4 Ammonia (R00084, EC 2.5.1.61). Catalysed by hydroxymethylbilane synthase: hemC (LN051_05140).
5) Hydroxymethylbilane => Uroporphyrinogen III. Hydroxymethylbilane <=> Uroporphyrinogen III + H2O (R03165, EC 4.2.1.75). Catalysed by uroporphyrinogen-III synthase: LN051_05145.
6) Uroporphyrinogen III => Coproporphyrinogen III. Uroporphyrinogen III <=> Coproporphyrinogen III + 4 CO2 (R03197, EC 4.1.1.37). Catalysed by uroporphyrinogen decarboxylase: hemE (LN051_04385).
7) Coproporphyrinogen III => Coproporphyrin III. Coproporphyrinogen III + 3 Oxygen <=> Coproporphyrin III + 3 Hydrogen peroxide (R04178, EC 1.3.3.15). Catalysed by protoporphyrinogen/coproporphyrinogen III oxidase: LN051_04395.
8) Coproporphyrin III => Fe-coproporphyrin III. Fe-coproporphyrin III + 2 H+ <=> Coproporphyrin III + Fe2+ (R11329, EC 4.99.1.9). Catalysed by protoporphyrin/coproporphyrin ferrochelatase: hemH (LN051_04390).
9) Fe-coproporphyrin III => Heme. Fe-coproporphyrin III + 2 Hydrogen peroxide <=> Heme + 2 CO2 + 4 H2O (R11522, EC 1.3.98.5). Catalysed by hydrogen peroxide-dependent heme synthase: LN051_09970.

Reaction sequence 2 (genes listed for only part of it):
1) L-Glutamate => L-Glutamyl-tRNA(Glu). Reaction R05578. No gene is listed for this step.
2) L-Glutamyl-tRNA(Glu) => (S)-4-Amino-5-oxopentanoate. Reaction R04109 (hemA), as in step 1 of reaction sequence 1.
3) (S)-4-Amino-5-oxopentanoate => 5-Aminolevulinate. Reaction R02272 (LN051_04025, hemL), as in step 2 of reaction sequence 1.
4) 5-Aminolevulinate => Porphobilinogen. Reaction R00036 (hemB), as in step 3 of reaction sequence 1.
5) Porphobilinogen => Hydroxymethylbilane. Reaction R00084 (hemC), as in step 4 of reaction sequence 1.
6) Hydroxymethylbilane => Uroporphyrinogen III. Reaction R03165 (LN051_05145), as in step 5 of reaction sequence 1.
7) Uroporphyrinogen III => Coproporphyrinogen III. Reaction R03197 (hemE), as in step 6 of reaction sequence 1.
8) Coproporphyrinogen III => Protoporphyrinogen IX. Reaction R03220 or R06895. No gene is listed for this step.
9) Protoporphyrinogen IX => Protoporphyrin. Protoporphyrinogen IX + 3 Oxygen <=> Protoporphyrin + 3 Hydrogen peroxide (R03222, EC 1.3.3.4). Catalysed by protoporphyrinogen/coproporphyrinogen III oxidase: LN051_04395.
10) Protoporphyrin => Heme. Protoporphyrin + Fe2+ <=> Heme + 2 H+ (R00310, EC 4.98.1.1). Catalysed by protoporphyrin/coproporphyrin ferrochelatase: hemH.

Reaction sequence 3 (genes listed for only part of it):
1) L-Glutamyl-tRNA(Glu) => (S)-4-Amino-5-oxopentanoate. Reaction R04109 (hemA), as in step 1 of reaction sequence 1.
2) (S)-4-Amino-5-oxopentanoate => 5-Aminolevulinate. Reaction R02272 (LN051_04025, hemL), as in step 2 of reaction sequence 1.
3) 5-Aminolevulinate => Porphobilinogen. Reaction R00036 (hemB), as in step 3 of reaction sequence 1.
4) Porphobilinogen => Hydroxymethylbilane. Reaction R00084 (hemC), as in step 4 of reaction sequence 1.
5) Hydroxymethylbilane => Uroporphyrinogen III. Reaction R03165 (LN051_05145), as in step 5 of reaction sequence 1.
6) Uroporphyrinogen III => Precorrin 2. 2 S-Adenosyl-L-methionine + Uroporphyrinogen III <=> 2 S-Adenosyl-L-homocysteine + Precorrin 2 (R03194, EC 2.1.1.107). Catalysed by uroporphyrin-III C-methyltransferase: cobA (LN051_01250), cobA (LN051_01915).
7) Precorrin 2 => Sirohydrochlorin. Precorrin 2 + NAD+ <=> Sirohydrochlorin + NADH + H+ (R03947, EC 1.3.1.76). Catalysed by precorrin-2 dehydrogenase: LN051_01900.
8) Sirohydrochlorin => Siroheme. Reaction R02864. No gene is listed for this step.

Further reactions:
* Uroporphyrinogen I => Coproporphyrinogen I. Uroporphyrinogen I <=> Coproporphyrinogen I + 4 CO2 (R04972, EC 4.1.1.37). Catalysed by uroporphyrinogen decarboxylase: hemE.
* Bilirubin beta-diglucuronide => D-Urobilinogen. Bilirubin beta-diglucuronide + 2 H2O + 3 Reduced acceptor <=> D-Urobilinogen + 2 D-Glucuronate + 3 Acceptor (R04979, EC 3.2.1.31). Catalysed by beta-glucuronidase: uidA (LN051_00680).
* Heme => Heme O. Heme + H2O + trans,trans-Farnesyl diphosphate <=> Heme O + Diphosphate (R07411, EC 2.5.1.141). Catalysed by heme o synthase: cyoE (LN051_07615).
* Heme O => Heme A. Heme O + H2O + 2 Acceptor <=> Heme A + 2 Reduced acceptor (R07412, EC 1.17.99.9). Catalysed by heme a synthase: LN051_07620.
* Heme => 5-Oxo-delta-bilirubin + Fe2+. Heme + 5 Reduced acceptor + 4 Oxygen <=> 5-Oxo-delta-bilirubin + Fe2+ + Formaldehyde + 5 Acceptor + 4 H2O (R10468, EC 1.14.99.48). Catalysed by heme oxygenase (staphylobilin-producing): LN051_11000.

Compounds on the reference map, across all species:
L-Glutamate; Heme; Glycine; L-Threonine; Cobamide coenzyme; 5-Aminolevulinate; Bilirubin; Biliverdin; Cytochrome c; Cob(II)alamin; Siroheme; Cob(I)alamin; Porphobilinogen; Aquacob(III)alamin; Hydroxymethylbilane; Uroporphyrinogen III; Protoporphyrinogen IX; Hemoglobin; Chlorophyllide; Protoporphyrin; Precorrin 2; Uroporphyrin III; 4,5-Dioxopentanoate; Cyanocobalamin; Protochlorophyllide; L-Glutamyl-tRNA(Glu); Transferrin[Fe(II)]2; Dimethylbenzimidazole; Transferrin[Fe(III)]2; (R)-1-Aminopropan-2-ol; Coproporphyrinogen III; Aminoimidazole ribotide; Magnesium protoporphyrin; (S)-4-Amino-5-oxopentanoate; D-1-Aminopropan-2-ol O-phosphate; Magnesium protoporphyrin monomethyl ester; N1-(5-Phospho-alpha-D-ribosyl)-5,6-dimethylbenzimidazole; Chlorophyll a; Chlorophyll b; Uroporphyrinogen I; Uroporphyrin I; Coproporphyrinogen I; Coproporphyrin I; Coproporphyrin III; Precorrin 3A; Cobyrinate; Cobinamide; alpha-Ribazole; Coenzyme F430; Sirohydrochlorin; Apoferritin; Apotransferrin; Oxyhemoglobin; Myoglobin; Cytochrome a; Catalase; Peroxidase; (3Z)-Phycocyanobilin; Bilirubin beta-diglucuronide; L-Urobilinogen; I-Urobilinogen; D-Urobilinogen; L-Urobilin; Urobilin; D-Urobilin; Pheophytin a; Bacteriopheophytin; (3Z)-Phycoerythrobilin; (3Z)-Phytochromobilin; Precorrin 6Y; Precorrin 6X; Hydrogenobyrinate; Precorrin 3B; Precorrin 4; Precorrin 8X; Precorrin 5; Hydrogenobyrinate a,c diamide; Cob(II)yrinate a,c diamide; Cob(I)yrinate a,c diamide; Adenosyl cobyrinate a,c diamide; Adenosyl cobyrinate hexaamide; Adenosyl cobinamide; Adenosyl cobinamide phosphate; Adenosine-GDP-cobinamide; Bacteriochlorophyll a; Bacteriochlorophyll b; Cobalt-sirohydrochlorin; Cobalt-precorrin 4; Cobalt-precorrin 6; Cobalt-dihydro-precorrin 6; Cobalt-precorrin 8; 15,16-Dihydrobiliverdin; 13(1)-Hydroxy-magnesium-protoporphyrin IX 13-monomethyl ester; 13(1)-Oxo-magnesium-protoporphyrin IX 13-monomethyl ester; Divinylprotochlorophyllide; Divinyl chlorophyllide a; Divinylchlorophyll a; Zn-Bacteriochlorophyll a; L-Threonine O-3-phosphate; Fe2+; Fe3+; Heme A; Heme O; Cobalt-precorrin 5A; Cobalt-precorrin 5B; Cobalt-precorrin 7; 7(1)-Hydroxychlorophyllide a; Chlorophyllide b; Cobalt-factor III; Pheophorbide a; Red chlorophyll catabolite; Pyropheophorbide a; Primary fluorescent chlorophyll catabolite; 7(1)-Hydroxychlorophyll a; 3-Vinylbacteriochlorophyllide a; 3-Hydroxyethylbacteriochlorophyllide a; 3-Hydroxyethylchlorophyllide a; Bacteriochlorophyllide a; Bacteriochlorophyllide b; 8-Ethyl-12-methyl-3-vinylbacteriochlorophyllide d; Bacteriochlorophyllide d; Bacteriochlorophyllide c; Bacteriochlorophyll d; Bacteriochlorophyll c; Ferritin; 5-Oxo-delta-bilirubin; Geranylgeranyl bacteriochlorophyllide a; Fe-coproporphyrin III; 8,12-Diethyl-3-vinylbacteriochlorophyllide d; 12-Ethyl-8-propyl-3-vinylbacteriochlorophyllide d; 12-Ethyl-8-isobutyl-3-vinylbacteriochlorophyllide d; 8-Ethyl-12-methylbacteriochlorophyllide d; 8,12-Diethylbacteriochlorophyllide d; 12-Ethyl-8-propylbacteriochlorophyllide d; 12-Ethyl-8-isobutylbacteriochlorophyllide d; Geranylgeranyl bacteriochlorophyllide b; Nickel-sirohydrochlorin; Nickel-sirohydrochlorin a,c-diamide; 15,17(3)-Seco-F430-17(3)-acid; Bacteriochlorophyllide e; Biliverdin-IX-delta; Biliverdin-IX-beta; 5-Hydroxybenzimidazole; 12,18-Didecarboxysiroheme; Dihydro-heme d1; Heme d1; 5-Methoxybenzimidazole; 5-Methoxy-6-methylbenzimidazole

This pathway is Porphyrin metabolism - Staphylococcus ratti.
KEGG pathway srai00860
Class: Metabolism > Metabolism of cofactors and vitamins

Porphyrins are a group of chemical compounds with the backbone ring structure consisting of four linked pyrrole units. Metal complexes of porphyrins, as well as those of corrinoids with the one-carbon shorter ring structure, play important biological roles. They include iron-containing heme, magnesium-containing chlorophyll, nickel-containing coenzyme F430 and cobalt-containing cobamide (such as vitamin B12 coenzyme) as shown in this map.

Modules complete in this genome:
* Heme biosynthesis, bacteria, glutamyl-tRNA => coproporphyrin III => heme (M00926)

Related pathways:
* Purine metabolism; Alanine, aspartate and glutamate metabolism; Glycine, serine and threonine metabolism; Riboflavin metabolism
